glutathione-peroxide redox reactions

Organism: Solanum tuberosum
Source: PotatoCyc table of 20230103 (computationally predicted pathway/genome database)

Reaction steps:
1. 2 glutathione + hydrogen peroxide => glutathione disulfide + 2 H2O (EC 1.11.1.9; GLUTATHIONE-PEROXIDASE-RXN)
   enzyme: glutathione peroxidase, encoded by Soltu.DM.06G034810, Soltu.DM.12G008100
   follows step 3
2. 2 glutathione + a hydroperoxy-fatty-acyl-[lipid] => glutathione disulfide + a hydroxy-fatty-acyl-[lipid] + H2O (EC 1.11.1.12; 1.11.1.12-RXN)
   enzyme: glutathione peroxidase, encoded by Soltu.DM.06G028790, Soltu.DM.08G001820, Soltu.DM.08G001830, Soltu.DM.08G018060, Soltu.DM.08G027650, Soltu.DM.12G008100, Soltu.DM.12G008110
   follows step 3
3. glutathione disulfide + NADPH + H+ => 2 glutathione + NADP+ (EC 1.8.1.7; GLUTATHIONE-REDUCT-NADPH-RXN)
   enzyme: glutathione reductase, encoded by Soltu.DM.02G017770, Soltu.DM.02G024470, Soltu.DM.09G020640, Soltu.DM.09G022990, Soltu.DM.09G028890, Soltu.DM.11G024970
   follows step 1

Genes (14): Soltu.DM.06G034810, Soltu.DM.12G008100, Soltu.DM.06G028790, Soltu.DM.08G001820, Soltu.DM.08G001830, Soltu.DM.08G018060, Soltu.DM.08G027650, Soltu.DM.12G008110, Soltu.DM.02G017770, Soltu.DM.02G024470, Soltu.DM.09G020640, Soltu.DM.09G022990, Soltu.DM.09G028890, Soltu.DM.11G024970

Identifier: PWY-4081
Pathway class: Reductant Biosynthesis
Evidence in the reference record: computational

Summary (from the reference record of this pathway):
General background: Within their life cycle plants are constantly confronted with the production of reactive oxygen species (ROS) generated in several metabolic processes such as photosynthesis and respiration. Plants have developed a sophisticated defense system including non-enzymatic and highly efficient enzymatic mechanisms to be protected from oxidative damage [PMID 11867229]. Thiols such as the main thiol and reductant in plants glutathione are involved in the detoxification of ROS and related stress factors maintaining the redox balance of the cell (see γ-glutamyl cycle). About the pathway: This pathway shows the reduction of various molecules such as peroxides, or protein-disulfides that are formed from two molecules of glutathione (GSH) and are condensed into the oxidized form of glutathione disulfide (GSSG). The Arabidopsis genome contains a small group of 8 genes encoding for glutathione peroxidases (GLX1-8) which have been shown to be expressed in various cell compartments [PMID 14617062] [PMID 17096689]. Amongst those GLX6 has been demonstrated to catalyze the reduction of hydroperoxides of phospholipids, hence acting as a phospholipid hydroperoxide glutathione peroxidase (PHGPX) (EC 1.11.1.12) in both mitochondria and cytosol [PMID 9511228] [PMID 14617062]. The exact molecular function of most of the remaining glutathione peroxidases remain to be experimentally verified, but it has been suggested that those isoenzymes may function to detoxify hydrogen peroxide using thioredoxin instead of glutathione [PMID 17096689]. The back reaction from GSSG to GSH is catalyzed by glutathione reductase. The gene encoding this enzyme has been identified and characterized in Arabidopsis thaliana. Genomic southern analysis indicates that GR exists as a single copy gene in Arabidopsis thaliana.
